Protoporphyrin-IX biosynthesis in Aquimarina intermedia

Class: Porphyrin-containing compound metabolism. Proteins placed by automatic annotation (unreviewed entries).

Sub-pathway: 5-aminolevulinate from L-glutamyl-tRNA(Glu)
Step 1 of 2: glutamyl-tRNA reductase (EC 1.2.1.70). Genes: hemA (BD809_102461, A0A5S5CE01)
  (S)-4-amino-5-oxopentanoate + tRNA(Glu) + NADP(+) = L-glutamyl-tRNA(Glu) + NADPH + H(+) [RHEA:12344]
Step 2 of 2: glutamate-1-semialdehyde 2,1-aminomutase (EC 5.4.3.8). Genes: hemL (BD809_101552, A0A5S5CDI9)
  (S)-4-amino-5-oxopentanoate = 5-aminolevulinate [RHEA:14265]

Sub-pathway: coproporphyrinogen-III from 5-aminolevulinate
Step 1 of 4: porphobilinogen synthase (EC 4.2.1.24). Genes: BD809_102449 (A0A5S5C9Z7)
  2 5-aminolevulinate = porphobilinogen + 2 H2O + H(+) [RHEA:24064]
Step 4 of 4: uroporphyrinogen decarboxylase (EC 4.1.1.37). Genes: hemE (BD809_102458, A0A5S5CD09)
  uroporphyrinogen III + 4 H(+) = coproporphyrinogen III + 4 CO2 [RHEA:19865]

Sub-pathway: protoporphyrinogen-IX from coproporphyrinogen-III (AdoMet route)
Step 1 of 1: coproporphyrinogen dehydrogenase (EC 1.3.98.3). Genes: BD809_10494 (A0A5S5C7A2)
  coproporphyrinogen III + 2 S-adenosyl-L-methionine = protoporphyrinogen IX + 2 5'-deoxyadenosine + 2 L-methionine + 2 CO2 [RHEA:15425]

Sub-pathway: protoporphyrin-IX from protoporphyrinogen-IX
Step 1 of 1. Genes: BD809_102468 (A0A5S5CD20)
  protoporphyrinogen IX + 3 A = protoporphyrin IX + 3 AH2 [RHEA:62000]
